Organism: Cardamine hirsuta
Source: MapMan bin assignment (PLAZA 5.0)

Genes assigned to this bin (2):
- CARHR134300
- CARHR087370

MapMan bin: Cell cycle organisation > DNA replication > maturation > ribonuclease H2 complex > subunit C
Identifier: 13.2.4.1.3
Parent bin: Cell cycle organisation > DNA replication > maturation > ribonuclease H2 complex
